Pentose phosphate pathway - Klebsiella aerogenes KCTC 2190
KEGG pathway eae00030
Organism: Klebsiella aerogenes KCTC 2190 (Prokaryotes > Bacteria > Enterobacteria > Klebsiella)
Derived from the reference map by orthology, which does not show that the pathway is active here.
Class: Metabolism > Carbohydrate metabolism

## Pentose phosphate pathway (Pentose phosphate cycle) (module M00004, complete in this genome)
1) beta-D-Glucose 6-phosphate => D-Glucono-1,5-lactone 6-phosphate. beta-D-Glucose 6-phosphate + NADP+ <=> D-Glucono-1,5-lactone 6-phosphate + NADPH + H+ (R02736, EC 1.1.1.363, 1.1.1.49). Catalysed by glucose-6-phosphate 1-dehydrogenase: EAE_22810. Alternatively: beta-D-Glucose 6-phosphate + NAD+ <=> D-Glucono-1,5-lactone 6-phosphate + NADH + H+ (R10907, EC 1.1.1.363). Catalysed by glucose-6-phosphate 1-dehydrogenase: EAE_22810.
2) D-Glucono-1,5-lactone 6-phosphate => 6-Phospho-D-gluconate. D-Glucono-1,5-lactone 6-phosphate + H2O <=> 6-Phospho-D-gluconate (R02035, EC 3.1.1.31). Catalysed by 6-phosphogluconolactonase: EAE_09650, EAE_14340, EAE_16170.
3) 6-Phospho-D-gluconate => D-Ribulose 5-phosphate. 6-Phospho-D-gluconate + NADP+ <=> D-Ribulose 5-phosphate + CO2 + NADPH + H+ (R01528, EC 1.1.1.44). Catalysed by 6-phosphogluconate dehydrogenase: EAE_23480. Alternatively: 6-Phospho-D-gluconate + NAD+ <=> D-Ribulose 5-phosphate + CO2 + NADH + H+ (R10221, EC 1.1.1.343). Catalysed by 6-phosphogluconate dehydrogenase: EAE_23480.
4) D-Ribulose 5-phosphate <=> D-Xylulose 5-phosphate (R01529, EC 5.1.3.1). Catalysed by ribulose-phosphate 3-epimerase: EAE_05145.
5) From the product of step 3: D-Ribulose 5-phosphate <=> D-Ribose 5-phosphate. D-Ribose 5-phosphate <=> D-Ribulose 5-phosphate (R01056, EC 5.3.1.6). Catalysed by ribose 5-phosphate isomerase A: EAE_02935.
6) D-Ribose 5-phosphate + D-Xylulose 5-phosphate <=> Sedoheptulose 7-phosphate + D-Glyceraldehyde 3-phosphate. Sedoheptulose 7-phosphate + D-Glyceraldehyde 3-phosphate <=> D-Ribose 5-phosphate + D-Xylulose 5-phosphate (R01641, EC 2.2.1.1). Catalysed by transketolase: EAE_00465, EAE_02975, EAE_13590, EAE_13595.
7) Sedoheptulose 7-phosphate + D-Glyceraldehyde 3-phosphate <=> D-Erythrose 4-phosphate + D-Fructose 6-phosphate (R08575, EC 2.2.1.2). Catalysed by transaldolase: EAE_00460, EAE_10710.
8) D-Erythrose 4-phosphate + D-Xylulose 5-phosphate <=> D-Fructose 6-phosphate + D-Glyceraldehyde 3-phosphate. D-Fructose 6-phosphate + D-Glyceraldehyde 3-phosphate <=> D-Erythrose 4-phosphate + D-Xylulose 5-phosphate (R01067, EC 2.2.1.1). Catalysed by transketolase: EAE_00465, EAE_02975, EAE_13590, EAE_13595.
9) D-Fructose 6-phosphate <=> alpha-D-Glucose 6-phosphate. alpha-D-Glucose 6-phosphate <=> D-Fructose 6-phosphate (R13199, EC 5.3.1.9). Catalysed by glucose-6-phosphate isomerase: pgi (EAE_08345).
10) alpha-D-Glucose 6-phosphate <=> beta-D-Glucose 6-phosphate (R02739, EC 5.3.1.9). Catalysed by glucose-6-phosphate isomerase: pgi.

## Entner-Doudoroff pathway, glucose-6P => glyceraldehyde-3P + pyruvate (module M00008, complete in this genome)
1) beta-D-Glucose 6-phosphate => D-Glucono-1,5-lactone 6-phosphate. Reaction R02736 (EAE_22810), as in step 1 of module M00004.
2) D-Glucono-1,5-lactone 6-phosphate => 6-Phospho-D-gluconate. Reaction R02035 (EAE_09650, EAE_14340, EAE_16170), as in step 2 of module M00004.
3) 6-Phospho-D-gluconate => 2-Dehydro-3-deoxy-6-phospho-D-gluconate. 6-Phospho-D-gluconate <=> 2-Dehydro-3-deoxy-6-phospho-D-gluconate + H2O (R02036, EC 4.2.1.12). Catalysed by phosphogluconate dehydratase: EAE_22805.
4) 2-Dehydro-3-deoxy-6-phospho-D-gluconate <=> D-Glyceraldehyde 3-phosphate + Pyruvate (R05605, EC 4.1.2.14). Catalysed by 2-dehydro-3-deoxyphosphogluconate aldolase / (4S)-4-hydroxy-2-oxoglutarate aldolase: EAE_22800; 2-dehydro-3-deoxy-phosphogluconate aldolase: EAE_10120.

## Formaldehyde assimilation, ribulose monophosphate pathway (module M00345, partly present)
1) D-Ribulose 5-phosphate + Formaldehyde <=> D-arabino-Hex-3-ulose 6-phosphate. Reaction R05338. No gene is listed for this step.
2) D-arabino-Hex-3-ulose 6-phosphate <=> D-Fructose 6-phosphate. Reaction R05339. No gene is listed for this step.
3) D-Fructose 6-phosphate => D-Fructose 1,6-bisphosphate. ATP + D-Fructose 6-phosphate <=> ADP + D-Fructose 1,6-bisphosphate (R00756, EC 2.7.1.11). Catalysed by 6-phosphofructokinase 1: EAE_07545; 6-phosphofructokinase 2: EAE_16965.
4) D-Fructose 1,6-bisphosphate <=> D-Glyceraldehyde 3-phosphate. D-Fructose 1,6-bisphosphate <=> Glycerone phosphate + D-Glyceraldehyde 3-phosphate (R01068, EC 4.1.2.13). Catalysed by fructose-bisphosphate aldolase, class II: EAE_02960; fructose-bisphosphate aldolase, class I: EAE_23670.

## Further reactions
* D-Ribose 5-phosphate <=> 5-Phospho-alpha-D-ribose 1-diphosphate. ATP + D-Ribose 5-phosphate <=> AMP + 5-Phospho-alpha-D-ribose 1-diphosphate (R01049, EC 2.7.6.1). Catalysed by ribose-phosphate pyrophosphokinase: EAE_16710.
* 2-Dehydro-3-deoxy-D-gluconate => 2-Dehydro-3-deoxy-6-phospho-D-gluconate. ATP + 2-Dehydro-3-deoxy-D-gluconate <=> ADP + 2-Dehydro-3-deoxy-6-phospho-D-gluconate (R01541, EC 2.7.1.45). Catalysed by 2-dehydro-3-deoxygluconokinase: EAE_05890, EAE_06050.
* D-Fructose 1,6-bisphosphate => D-Fructose 6-phosphate. D-Fructose 1,6-bisphosphate + H2O <=> D-Fructose 6-phosphate + Orthophosphate (R00762, EC 3.1.3.11). Catalysed by fructose-1,6-bisphosphatase II: glpX (EAE_06460); fructose-1,6-bisphosphatase I: EAE_09580.
* alpha-D-Glucose 6-phosphate <=> beta-D-Fructose 6-phosphate (R02740, EC 5.3.1.9). Catalysed by glucose-6-phosphate isomerase: pgi.
* D-Gluconic acid => 6-Phospho-D-gluconate. ATP + D-Gluconic acid <=> ADP + 6-Phospho-D-gluconate (R01737, EC 2.7.1.12). Catalysed by gluconokinase: gntK (EAE_05410).
* D-Gluconic acid <=> 2-Keto-D-gluconic acid. D-Gluconic acid + NADP+ <=> 2-Keto-D-gluconic acid + NADPH + H+ (R01739, EC 1.1.1.215). Catalysed by glyoxylate/hydroxypyruvate/2-ketogluconate reductase: EAE_06060.
* D-Gluconic acid => 2-Keto-D-gluconic acid. D-Gluconic acid + FAD <=> 2-Keto-D-gluconic acid + FADH2 (R01741, EC 1.1.99.3). Catalysed by gluconate 2-dehydrogenase alpha chain: EAE_17475; gluconate 2-dehydrogenase gamma chain: EAE_17470.
* D-Ribose <=> D-Ribose 5-phosphate. ATP + D-Ribose <=> ADP + D-Ribose 5-phosphate (R01051, EC 2.7.1.15). Catalysed by ribokinase: EAE_07265, EAE_07450.
* alpha-D-Ribose 1-phosphate <=> D-Ribose 5-phosphate (R01057, EC 5.4.2.2, 5.4.2.7). Catalysed by phosphoglucomutase: EAE_14060; phosphopentomutase: EAE_10590.
* 2-Deoxy-D-ribose 1-phosphate <=> 2-Deoxy-D-ribose 5-phosphate (R02749, EC 5.4.2.7). Catalysed by phosphopentomutase: EAE_10590.
* 2-Deoxy-D-ribose 5-phosphate <=> D-Glyceraldehyde 3-phosphate. 2-Deoxy-D-ribose 5-phosphate <=> D-Glyceraldehyde 3-phosphate + Acetaldehyde (R01066, EC 4.1.2.4). Catalysed by deoxyribose-phosphate aldolase: EAE_10580.
* Deoxyribose <=> 2-Deoxy-D-ribose 5-phosphate. 2-Deoxy-D-ribose 5-phosphate + ADP <=> Deoxyribose + ATP (R02750, EC 2.7.1.15). Catalysed by ribokinase: EAE_07265, EAE_07450.
* D-Glucose => D-Glucono-1,5-lactone. D-Glucose + Ubiquinone <=> D-Glucono-1,5-lactone + Ubiquinol (R06620, EC 1.1.5.2). Catalysed by quinoprotein glucose dehydrogenase: EAE_11450.
* D-Ribose 1,5-bisphosphate => 5-Phospho-alpha-D-ribose 1-diphosphate. D-Ribose 1,5-bisphosphate + ATP <=> 5-Phospho-alpha-D-ribose 1-diphosphate + ADP (R06836, EC 2.7.4.23). Catalysed by ribose 1,5-bisphosphokinase: EAE_08690.
* 2-Amino-2-deoxy-D-gluconate => D-Glucosaminate-6-phosphate. 2-Amino-2-deoxy-D-gluconate + Protein N(pi)-phospho-L-histidine <=> D-Glucosaminate-6-phosphate + Protein histidine (R10407, EC 2.7.1.203). Catalysed by D-glucosaminate PTS system EIIA component: EAE_10145; D-glucosaminate PTS system EIIB component: EAE_10140; D-glucosaminate PTS system EIIC component: EAE_10135; D-glucosaminate PTS system EIID component: EAE_10130.
* D-Glucosaminate-6-phosphate => 2-Dehydro-3-deoxy-6-phospho-D-gluconate. D-Glucosaminate-6-phosphate <=> 2-Dehydro-3-deoxy-6-phospho-D-gluconate + Ammonia (R10408, EC 4.3.1.29). Catalysed by D-glucosaminate-6-phosphate ammonia-lyase: EAE_10125.

## Modules complete in this genome
* Glucuronate degradation, glucuronate => pyruvate + glyceraldehyde-3P (M00061)
* Pentose phosphate pathway (Pentose phosphate cycle) (M00004)
* PRPP biosynthesis, ribose-5P => PRPP (M00005)
* Pentose phosphate pathway, oxidative phase, glucose-6P => ribulose-5P (M00006)
* Pentose phosphate pathway, non-oxidative phase, fructose-6P => ribose-5P (M00007)
* Entner-Doudoroff pathway, glucose-6P => glyceraldehyde-3P + pyruvate (M00008)
* Galacturonate degradation, bacteria, galacturonate => pyruvate + glyceraldehyde-3P (M00631)
